L-leucine biosynthesis in Gallibacterium genomosp. 3

Class: Amino-acid biosynthesis. Proteins placed by automatic annotation (unreviewed entries).

Sub-pathway: L-leucine from 3-methyl-2-oxobutanoate
Step 1 of 4: 2-isopropylmalate synthase (EC 2.3.3.13). Genes: leuA (QV01_09875, A0A1A7NKL6)
  3-methyl-2-oxobutanoate + acetyl-CoA + H2O = (2S)-2-isopropylmalate + CoA + H(+) [RHEA:21524]
Step 2 of 4: 3-isopropylmalate dehydratase (EC 4.2.1.33). Genes: leuC (QV01_09865, A0A1A7NM48), leuD (QV01_09860, A0A1A7NNQ6)
  (2R,3S)-3-isopropylmalate = (2S)-2-isopropylmalate [RHEA:32287]
Step 3 of 4: 3-isopropylmalate dehydrogenase (EC 1.1.1.85). Genes: leuB (QV01_09870, A0A1A7NME8)
  (2R,3S)-3-isopropylmalate + NAD(+) = 4-methyl-2-oxopentanoate + CO2 + NADH [RHEA:32271]
Step 4 of 4: branched-chain-amino-acid transaminase (EC 2.6.1.42). Genes: QV01_07880 (A0A1A7NP84)
  L-leucine + 2-oxoglutarate = 4-methyl-2-oxopentanoate + L-glutamate [RHEA:18321]
  L-valine + 2-oxoglutarate = 3-methyl-2-oxobutanoate + L-glutamate [RHEA:24813]
  L-isoleucine + 2-oxoglutarate = (S)-3-methyl-2-oxopentanoate + L-glutamate [RHEA:24801]
